Methylglyoxal Metabolism in Thermophagus xiamenensis HS1
Subsystem of EMBL GEMs Thermophagus xiamenensis HS1, a genome-scale metabolic model of Thermophagus xiamenensis HS1. It holds 3 reactions and 3 genes.
The model file names no subsystems; reactions are grouped by the subsystem or pathway that their identifiers have in BiGG, VMH, KEGG or MetaCyc, so a group may be only a fragment of its pathway.

1. Hydroxyacylglutathione hydrolase, EC 3.1.2.6
   H2O + (R)-S-Lactoylglutathione => Reduced glutathione + H+ + D-Lactate  (cytosol)
   Genes: WP_010526520.1

2. Methylglyoxal synthase, EC 4.2.3.3
   Dihydroxyacetone phosphate => Methylglyoxal + Phosphate  (cytosol)
   Genes: WP_010527856.1 (can also be spontaneous)

3. Aldose reductase (methylglyoxal), EC 1.1.1.-
   H+ + Methylglyoxal + Nicotinamide adenine dinucleotide phosphate - reduced => Acetol + Nicotinamide adenine dinucleotide phosphate  (cytosol)
   Genes: WP_010528046.1

Genes: WP_010528046.1, WP_010526520.1, WP_010527856.1